Homocysteine biosynthesis

Organism: Cannabis sativa
Source: Plant Reactome R-CSC-1119450; GO: obsolete homocysteine biosynthetic process (GO:0071268)

Inferred computationally, by protein orthology, from the curated rice pathway; names of forms and residue numbers follow that pathway's proteins.

Parent pathway: Amino acid biosynthesis

Steps:

Reaction 1: Homoserine O-acetyltransferase
homoserine + Ac-CoA → O-acetyl-L-homoserine + CoA-SH
Takes place in: cytosol
Enzyme or catalyst: evm.TU.04.2023, homoserine O-acetyltransferase activity (EC 2.3.1.31)
Where:
  homoserine = L-homoserine
  Ac-CoA = acetyl-CoA(4-)
  CoA-SH = coenzyme A(4-)

Participating genes (1): evm.TU.04.2023